MapMan bin: Cell wall organisation > lignin > monolignol biosynthesis > cinnamyl-alcohol dehydrogenase
Species: Arabidopsis thaliana
Database: MapMan bin assignment (MapMan store resource 532)
Identifier: 21.6.1.8
Parent bin: Cell wall organisation > lignin > monolignol biosynthesis

Genes assigned to this bin (2):
- ATCAD4 (GroES-like zinc-binding alcohol dehydrogenase family protein)
- CAD5 (cinnamyl alcohol dehydrogenase 5)
